Organism: Pontivivens ytuae. Proteins placed by automatic annotation (unreviewed entries).

Sub-pathway: L-kynurenine from L-tryptophan
Step 1 of 2: tryptophan 2,3-dioxygenase (EC 1.13.11.11). Genes: kynA (I0K15_14830, A0A7S9LQ60)
  L-tryptophan + O2 = N-formyl-L-kynurenine [RHEA:24536]

Pathway: L-tryptophan degradation via kynurenine pathway (amino-acid degradation) in Pontivivens ytuae.
